Pathway: RNA degradation - Chryseobacterium joostei
KEGG pathway cjt03018
Organism: Chryseobacterium joostei (Prokaryotes > Bacteria > Bacteroidota > Chryseobacterium)
The steps and any description are KEGG's general ones. This genome's genes are matched to them by orthology.
Class: Genetic Information Processing > Folding, sorting and degradation

Genes
- EG359_16985: phosphopyruvate hydratase [K01689; EC 4.2.1.11]
- EG359_21040: polyribonucleotide nucleotidyltransferase [K00962; EC 2.7.7.8]
- EG359_00170: DEAD/DEAH box helicase [K11927; EC 5.6.2.7]
- EG359_01160: DEAD/DEAH box helicase [K11927; EC 5.6.2.7]
- EG359_02920: DEAD/DEAH box helicase [K11927; EC 5.6.2.7]
- EG359_20295: DEAD/DEAH box helicase [K11927; EC 5.6.2.7]
- rnr (EG359_14670): ribonuclease R [K12573; EC 3.1.13.1]
- EG359_20245: DEAD/DEAH box helicase [K05592; EC 5.6.2.7]
- recQ (EG359_04495): DNA helicase RecQ [K03654; EC 5.6.2.4]
- EG359_10665: RecQ family ATP-dependent DNA helicase [K03654; EC 5.6.2.4]
- EG359_15950: transcription termination factor Rho [K03628]
- rny (EG359_22240): ribonuclease Y [K18682; EC 3.1.-.-]
- pfkA (EG359_11080): 6-phosphofructokinase [K00850; EC 2.7.1.11]
- dnaK (EG359_08930): molecular chaperone DnaK [K04043]
- groL (EG359_11585): chaperonin GroEL [K04077; EC 5.6.1.7]
- ppk1 (EG359_08960): polyphosphate kinase 1 [K00937; EC 2.7.4.1]
- EG359_05745: CCA tRNA nucleotidyltransferase [K00970; EC 2.7.7.19]
- EG359_08780: HD domain-containing protein [K00970; EC 2.7.7.19]
